Aromatic amino acid biosynthesis in Pandoraea pnomenusa 3kgm

Genome GCF_000590495.2 (Betaproteobacteria); 17 of 23 orthologous groups present.

- AroG1, 3-deoxy-D-arabino-heptulosonate 7-phosphate (DAHP) synthase (COG0722; EC 2.5.1.54): U875_RS03800 (WP_023594496.1, 357 aa)
  D-erythrose 4-phosphate + phosphoenolpyruvate + H2O = 7-phospho-2-dehydro-3-deoxy-D-arabino-heptonate + phosphate
- AroB, 3-dehydroquinate synthetase (COG0337; EC 4.2.3.4): U875_RS00435 (WP_023593855.1, 358 aa)
  7-phospho-2-dehydro-3-deoxy-D-arabino-heptonate = 3-dehydroquinate + phosphate
- AroQ, 3-dehydroquinate dehydratase (COG0757; EC 4.2.1.10): U875_RS02130 (WP_023594166.1, 148 aa)
  3-dehydroquinate = 3-dehydroshikimate + H2O
- AroE, Shikimate 5-dehydrogenase (COG0169; EC 1.1.1.25): U875_RS02170 (WP_023594174.1, 290 aa)
  shikimate + NADP(+) = 3-dehydroshikimate + NADPH + H(+)
- AroK, Shikimate kinase (COG0703; EC 2.7.1.71): U875_RS06630 (WP_023595044.1, 304 aa), U875_RS10735 (WP_023595856.1, 305 aa)
  shikimate + ATP = 3-phosphoshikimate + ADP + H(+)
- AroA, 5-enolpyruvylshikimate-3-phosphate synthase (COG0128; EC 2.5.1.19): U875_RS17300 (WP_031627365.1, 440 aa)
  3-phosphoshikimate + phosphoenolpyruvate = 5-O-(1-carboxyvinyl)-3-phosphoshikimate + phosphate
- AroC, Chorismate synthase (COG0082; EC 4.2.3.5): U875_RS08930 (WP_023595496.1, 367 aa)
  5-O-(1-carboxyvinyl)-3-phosphoshikimate = chorismate + phosphate
- PheA, Chorismate mutase (COG1605; EC 5.4.99.5): U875_RS17310 (WP_023597152.1, 360 aa), U875_RS24700 (WP_051399242.1, 255 aa)
  chorismate = prephenate
- PheA2, Prephenate dehydratase (COG0077; EC 4.2.1.51): U875_RS17310 (WP_023597152.1, 360 aa)
  prephenate + H(+) = 3-phenylpyruvate + CO2 + H2O
- TyrA, Prephenate dehydrogenase (COG0287; EC 1.3.1.12): U875_RS17305 (WP_144347390.1, 290 aa)
  prephenate + NAD(+) = 3-(4-hydroxyphenyl)pyruvate + CO2 + NADH
- TrpE, Anthranilate/para-aminobenzoate synthases component I (COG0147): U875_RS01335 (WP_023594031.1, 501 aa), U875_RS03880 (WP_023594512.1, 658 aa)
- PabA, Anthranilate/para-aminobenzoate synthase component II (glutamine amidotransferase) (COG0512): U875_RS01295 (WP_023594023.1, 195 aa)
- TrpD, Anthranilate phosphoribosyltransferase glycosyltransferase domain (COG0547; EC 2.4.2.18): U875_RS01290 (WP_023594022.1, 342 aa), U875_RS20570 (WP_023597786.1, 325 aa)
  N-(5-phospho-beta-D-ribosyl)anthranilate + diphosphate = 5-phospho-alpha-D-ribose 1-diphosphate + anthranilate
- TrpF, Phosphoribosylanthranilate isomerase (COG0135; EC 5.3.1.24): U875_RS14450 (WP_029754106.1, 221 aa)
  N-(5-phospho-beta-D-ribosyl)anthranilate = 1-(2-carboxyphenylamino)-1-deoxy-D-ribulose 5-phosphate
- TrpC, Indole-3-glycerol phosphate synthase (COG0134; EC 4.1.1.48): U875_RS01285 (WP_023594021.1, 270 aa)
  1-(2-carboxyphenylamino)-1-deoxy-D-ribulose 5-phosphate + H(+) = (1S,2R)-1-C-(indol-3-yl)glycerol 3-phosphate + CO2 + H2O
- TrpA, Tryptophan synthase alpha chain (COG0159; EC 4.2.1.20): U875_RS14435 (WP_023596590.1, 274 aa)
  (1S,2R)-1-C-(indol-3-yl)glycerol 3-phosphate + L-serine = D-glyceraldehyde 3-phosphate + L-tryptophan + H2O
- TrpB, Tryptophan synthase beta chain (COG0133; EC 4.2.1.20): U875_RS14445 (WP_023596592.1, 400 aa)
  (1S,2R)-1-C-(indol-3-yl)glycerol 3-phosphate + L-serine = D-glyceraldehyde 3-phosphate + L-tryptophan + H2O
Not found in this genome: AroGA (COG2876), AroG2 (COG3200), AroD (COG0710), AroK2 (COG1685), AroH (COG4401), TrpB2 (COG1350)
